Organism: Salvia bowleyana
Source: MapMan bin assignment (PLAZA 5.0)

Ubiquitin adaptor protein (8):
SalBow2G1402, SalBow4G0769, SalBow7G0790, SalBow4G2007, SalBow2G1558, SalBow4G1469, SalBow1G0030, SalBow4G1676

Deubiquitination (5):
SalBow8G3812, SalBow8G4927, SalBow8G1738, SalBow1G5116, SalBow8G1489

MapMan bin: Vesicle trafficking > endocytic trafficking > ubiquitylated cargo adaptation
Identifier: 22.4.3
Parent bin: Vesicle trafficking > endocytic trafficking
Child terms with annotated genes: Vesicle trafficking > endocytic trafficking > ubiquitylated cargo adaptation > ubiquitin adaptor protein (TOL) (8); Vesicle trafficking > endocytic trafficking > ubiquitylated cargo adaptation > cargo deubiquitination (5)
